Organism: Noviherbaspirillum cavernae. Proteins placed by automatic annotation (unreviewed entries).

Member: aconitate hydratase (EC 4.2.1.3); 2-methylcitrate dehydratase (EC 4.2.1.79). Genes: D3870_05810 (A0A418WZC7)
  citrate = D-threo-isocitrate [RHEA:10336]
  (2S,3S)-2-methylcitrate = 2-methyl-cis-aconitate + H2O [RHEA:17725]
Member: methylisocitrate lyase (EC 4.1.3.30). Genes: prpB (D3870_05790, A0A418WZB8)
  (2S,3R)-3-hydroxybutane-1,2,3-tricarboxylate = pyruvate + succinate [RHEA:16809]

Pathway: propanoate degradation (organic acid metabolism) in Noviherbaspirillum cavernae.
